Organism: Candidatus Ishikawaella capsulata Mpkobe. Proteins placed by automatic annotation (unreviewed entries).

Member: glucose-6-phosphate isomerase (EC 5.3.1.9). Genes: pgi (ICMP_621, C5WDP7)
  alpha-D-glucose 6-phosphate = beta-D-fructose 6-phosphate [RHEA:11816]
Member: triose-phosphate isomerase (EC 5.3.1.1). Genes: tpiA (ICMP_644, C5WDR6)
  D-glyceraldehyde 3-phosphate = dihydroxyacetone phosphate [RHEA:18585]

Pathway: gluconeogenesis (carbohydrate biosynthesis) in Candidatus Ishikawaella capsulata Mpkobe.
